Path2Models BMID000000140751: Pyrimidine metabolism
Organism: Geobacillus sp. (strain Y4.1MC1)
78 reactions and 86 genes.
The model assigns no subsystems; reactions are grouped by the KEGG pathway of their KEGG reaction, so a group may be only a fragment of its pathway. Arrows are two-way because the pipeline did not curate directions.

reaction | equation | compartment | EC | gene rule | PMID
ATP:UMP phosphotransferase | UDP + ADP ⇌ ATP + UMP(2-) | intracellular | 2.7.4.14, 2.7.4.22, 2.7.4.25, 2.7.4.4 | GY4MC1_2656 or GY4MC1_1328 or MetaCyc_GHT2_1390_MONOMER or MetaCyc_GHT2_2733_MONOMER | -
UMP:diphosphate phospho-alpha-D-ribosyltransferase | uracil + 5-phosphoribosyl diphosphate ⇌ diphosphate(3-) + UMP(2-) | intracellular | 2.4.2.9 | GY4MC1_2756 or GY4MC1_3707 or MetaCyc_GHT2_3825_MONOMER or MetaCyc_GHT2_2833_MONOMER | -
Orotidine-5'-phosphate:diphosphate phospho-alpha-D-ribosyl-transferase | orotate + 5-phosphoribosyl diphosphate ⇌ diphosphate(3-) + orotidine 5'-phosphate(3-) | intracellular | 2.4.2.10 | GY4MC1_2747 or MetaCyc_GHT2_2824_MONOMER | -
orotidine-5'-phosphate carboxy-lyase (UMP-forming) | H(+) + orotidine 5'-phosphate(3-) ⇌ CO(2) + UMP(2-) | intracellular | 4.1.1.23 | GY4MC1_2748 or MetaCyc_GHT2_2825_MONOMER | -
N-Carbamoyl-beta-alanine amidohydrolase | 2 H(+) + H2O + N-carbamoyl-beta-alaninate ⇌ CO(2) + beta-alanine zwitterion + NH4(+) | intracellular | 3.5.1.6 | MetaCyc_GHT2_2554_MONOMER | -
UTP:ammonia ligase (ADP-forming) | 2 H(+) + CTP(3-) + ADP + phosphate ⇌ UTP (3-) + NH4(+) + ATP | intracellular | 6.3.4.2 | GY4MC1_3732 | -
Cytidine aminohydrolase | H(+) + H2O + cytidine ⇌ NH4(+) + uridine | intracellular | 3.5.4.5 | GY4MC1_1076 or MetaCyc_GHT2_1138_MONOMER | -
dCMP aminohydrolase | H(+) + H2O + dCMP(2-) ⇌ NH4(+) + dUMP | intracellular | 3.5.4.12, 3.5.4.14 | GY4MC1_1049 or MetaCyc_GHT2_23_MONOMER | -
ATP:dUMP phosphotransferase | dUDP + ADP ⇌ dUMP + ATP | intracellular | 2.7.4.14, 2.7.4.22, 2.7.4.25, 2.7.4.4, 2.7.4.9, 2.7.4.- | GY4MC1_0026 | -
ATP:deoxyuridine 5'-phosphotransferase | H(+) + dUMP + ADP ⇌ ATP + 2'-deoxyuridine | intracellular | 2.7.1.21, 2.7.1.76 | GY4MC1_3723 or MetaCyc_GHT2_3841_MONOMER | -
Deoxycytidine aminohydrolase | H(+) + H2O + 2'-deoxycytidine ⇌ NH4(+) + 2'-deoxyuridine | intracellular | 3.5.4.14, 3.5.4.5 | GY4MC1_1076 | -
deoxyuridine:orthophosphate 2-deoxy-D-ribosyltransferase | 2'-deoxyuridine + phosphate ⇌ uracil + 2-deoxy-alpha-D-ribose 1-phosphate(2-) | intracellular | 2.4.2.1, 2.4.2.2, 2.4.2.23, 2.4.2.4 | GY4MC1_1244 or GY4MC1_1676 or MetaCyc_GHT2_1307_MONOMER | -
thymidine:phosphate deoxy-alpha-D-ribosyltransferase | thymidine + phosphate ⇌ thymine + 2-deoxy-alpha-D-ribose 1-phosphate(2-) | intracellular | 2.4.2.2, 2.4.2.4 | MetaCyc_GHT2_1307_MONOMER | -
5,6-Dihydrothymine:NADP+ oxidoreductase | H(+) + thymine + NADPH ⇌ NADP(+) + 5,6-dihydrothymine | intracellular | 1.3.1.2 | MetaCyc_GHT2_2412_MONOMER or MetaCyc_GHT2_2552_MONOMER | -
5,6-Dihydrothymine amidohydrolase | H2O + 5,6-dihydrothymine ⇌ H(+) + 3-ureido-isobutyrate | intracellular | 3.5.2.2 | GY4MC1_2474 or MetaCyc_GHT2_3988_MONOMER or MetaCyc_GHT2_3991_MONOMER or MetaCyc_GHT2_2342_MONOMER or MetaCyc_GHT2_2551_MONOMER | -
NADPH:oxidized-thioredoxin oxidoreductase | H(+) + thioredoxin disulfide + NADPH ⇌ thioredoxin + NADP(+) | intracellular | 1.6.4.5, 1.8.1.9 | GY4MC1_0186 or GY4MC1_0404 or GY4MC1_0540 or GY4MC1_1320 or MetaCyc_GHT2_444_MONOMER | -
5,6-Dihydrouracil:NADP+ oxidoreductase | H(+) + uracil + NADPH ⇌ NADP(+) + 5,6-dihydrouracil | intracellular | 1.3.1.1, 1.3.1.2 | MetaCyc_GHT2_2412_MONOMER or MetaCyc_GHT2_2552_MONOMER | -
5,6-Dihydrouracil amidohydrolase | H2O + 5,6-dihydrouracil ⇌ H(+) + N-carbamoyl-beta-alaninate | intracellular | 3.5.2.2 | GY4MC1_2474 or MetaCyc_GHT2_3988_MONOMER or MetaCyc_GHT2_3991_MONOMER or MetaCyc_GHT2_2342_MONOMER or MetaCyc_GHT2_2551_MONOMER | -
2'-Deoxyuridine 5'-diphosphate:oxidized-thioredoxin 2'-oxidoreductase | thioredoxin + UDP ⇌ thioredoxin disulfide + H2O + dUDP | intracellular | 1.17.4.1 | GY4MC1_1149 or GY4MC1_3200 or GY4MC1_3201 or MetaCyc_GHT2_1209_MONOMER or MetaCyc_GHT2_3276_MONOMER | -
dUTP:uridine 5'-phosphotransferase | 2 H(+) + dUDP + UMP(2-) ⇌ uridine + dUTP(3-) | intracellular | 2.7.1.48 | GY4MC1_1019 | -
dUTP:cytidine 5'-phosphotransferase | 2 H(+) + CMP + dUDP ⇌ cytidine + dUTP(3-) | intracellular | 2.7.1.48 | GY4MC1_1019 | -
ATP:cytidine 5'-phosphotransferase | H(+) + CMP + ADP ⇌ ATP + cytidine | intracellular | 2.7.1.-, 2.7.1.48, 2.7.1.76 | GY4MC1_1019 | -
UTP:cytidine 5'-phosphotransferase | 2 H(+) + UDP + CMP ⇌ UTP (3-) + cytidine | intracellular | 2.7.1.48 | GY4MC1_1019 | -
GTP:cytidine 5'-phosphotransferase | H(+) + cytidine + GTP ⇌ H(+) + GDP(2-) + CMP | intracellular | 2.7.1.-, 2.7.1.48 | GY4MC1_1019 | -
GTP:uridine 5'-phosphotransferase | H(+) + uridine + GTP ⇌ H(+) + GDP(2-) + UMP(2-) | intracellular | 2.7.1.48 | GY4MC1_1019 or MetaCyc_GHT2_1081_MONOMER | -
ATP:uridine 5'-phosphotransferase | H(+) + ADP + UMP(2-) ⇌ uridine + ATP | intracellular | 2.7.1.48 | GY4MC1_1019 or MetaCyc_GHT2_1081_MONOMER | -
UTP:uridine 5'-phosphotransferase | 2 H(+) + UDP + UMP(2-) ⇌ UTP (3-) + uridine | intracellular | 2.7.1.48 | GY4MC1_1019 | -
ITP:uridine 5'-phosphotransferase | 2 H(+) + UMP(2-) + IDP ⇌ uridine + ITP(3-) | intracellular | 2.7.1.48 | GY4MC1_1019 | -
ITP:cytidine 5'-phosphotransferase | 2 H(+) + CMP + IDP ⇌ cytidine + ITP(3-) | intracellular | 2.7.1.48 | GY4MC1_1019 | -
dATP:cytidine 5'-phosphotransferase | H(+) + CMP + dADP ⇌ dATP + cytidine | intracellular | 2.7.1.48 | GY4MC1_1019 | -
dGTP:cytidine 5'-phosphotransferase | 2 H(+) + CMP + dGDP ⇌ cytidine + dGTP(3-) | intracellular | 2.7.1.48 | GY4MC1_1019 | -
dTTP:cytidine 5'-phosphotransferase | 2 H(+) + dTDP + CMP ⇌ cytidine + dTTP(3-) | intracellular | 2.7.1.48 | GY4MC1_1019 | -
dCTP:cytidine 5'-phosphotransferase | 2 H(+) + CMP + dCDP ⇌ cytidine + dCTP(3-) | intracellular | 2.7.1.48 | GY4MC1_1019 | -
Cytidine-5'-monophosphate phosphohydrolase | H2O + CMP ⇌ cytidine + phosphate | intracellular | 3.1.3.1, 3.1.3.2, 3.1.3.5 | GY4MC1_2028 | -
Cytidine:orthophosphate alpha-D-ribosyltransferase | cytidine + phosphate ⇌ alpha-D-ribose 1-phosphate(2-) + cytosine | intracellular | 2.4.2.2 | GY4MC1_1245 | -
Cytidine ribohydrolase | H2O + cytidine ⇌ beta-D-ribose + cytosine | intracellular | 3.2.2.1, 3.2.2.3, 3.2.2.8 | GY4MC1_1245 | -
Cytosine aminohydrolase | H(+) + H2O + cytosine ⇌ NH4(+) + uracil | intracellular | 3.5.4.1 | - | -
dCTP aminohydrolase | H(+) + H2O + dCTP(3-) ⇌ NH4(+) + dUTP(3-) | intracellular | 3.5.4.13, 3.5.4.14 | - | -
ATP:dUDP phosphotransferase | H(+) + ATP + dUDP ⇌ dUTP(3-) + ADP | intracellular | 2.7.4.6 | GY4MC1_1351 | -
dUTP nucleotidohydrolase | H2O + dUTP(3-) ⇌ H(+) + diphosphate(3-) + dUMP | intracellular | 3.6.1.19, 3.6.1.23 | GY4MC1_0906 or MetaCyc_GHT2_912_MONOMER | -
5,10-Methylenetetrahydrofolate:dUMP C-methyltransferase | (6R)-5,10-methylenetetrahydrofolate + dUMP ⇌ dTMP + dihydrofolate(2-) | intracellular | 2.1.1.45 | GY4MC1_2043 or MetaCyc_GHT2_2120_MONOMER | -
ATP:dTMP phosphotransferase | dTDP + ADP ⇌ dTMP + ATP | intracellular | 2.7.4.12, 2.7.4.9 | GY4MC1_0026 or MetaCyc_GHT2_38_MONOMER | -
Thymidylate 5'-phosphohydrolase | H2O + dTMP ⇌ thymidine + phosphate | intracellular | 3.1.3.35, 3.1.3.5 | GY4MC1_2028 | -
ATP:thymidine 5'-phosphotransferase | H(+) + dTMP + ADP ⇌ ATP + thymidine | intracellular | 2.7.1.21 | GY4MC1_3723 or MetaCyc_GHT2_3841_MONOMER | -
UTP:RNA uridylyltransferase | diphosphate(3-) + A 3'-phosphopolynucleotide ⇌ UTP (3-) + A 3'-phosphopolynucleotide | intracellular | 2.7.7.48, 2.7.7.52, 2.7.7.6 | GY4MC1_0102 or GY4MC1_0103 or GY4MC1_0137 or GY4MC1_2740 or GY4MC1_3733 | -
polyribonucleotide:phosphate uridylyltransferase | UDP + A 3'-phosphopolynucleotide ⇌ A 3'-phosphopolynucleotide + phosphate | intracellular | 2.7.7.8 | GY4MC1_2637 | -
CTP:RNA cytidylyltransferase (DNA-directed) | A 3'-phosphopolynucleotide + CTP(3-) ⇌ diphosphate(3-) + A 3'-phosphopolynucleotide | intracellular | 2.7.7.48, 2.7.7.6 | GY4MC1_0102 or GY4MC1_0103 or GY4MC1_0137 or GY4MC1_2740 or GY4MC1_3733 | -
polyribonucleotide:phosphate cytidylyltransferase | CDP + A 3'-phosphopolynucleotide ⇌ A 3'-phosphopolynucleotide + phosphate | intracellular | 2.7.7.8 | GY4MC1_2637 | -
Deoxycytidine triphosphate:DNA deoxynucleotidyltransferase (DNA-directed) | diphosphate(3-) + DNA ⇌ dCTP(3-) + DNA | intracellular | 2.7.7.7 | GY4MC1_0002 or GY4MC1_0018 or GY4MC1_0027 or GY4MC1_0824 or GY4MC1_0838 or GY4MC1_1052 or GY4MC1_1536 or GY4MC1_2649 | -
dCTP:uridine 5'-phosphotransferase | 2 H(+) + dCDP + UMP(2-) ⇌ uridine + dCTP(3-) | intracellular | 2.7.1.48 | GY4MC1_1019 | -
ATP:dCDP phosphotransferase | H(+) + ATP + dCDP ⇌ dCTP(3-) + ADP | intracellular | 2.7.4.6 | GY4MC1_1351 or MetaCyc_GHT2_1413_MONOMER | -
dATP:uridine 5'-phosphotransferase | H(+) + dADP + UMP(2-) ⇌ dATP + uridine | intracellular | 2.7.1.48 | GY4MC1_1019 | -
dGTP:uridine 5'-phosphotransferase | 2 H(+) + dGDP + UMP(2-) ⇌ uridine + dGTP(3-) | intracellular | 2.7.1.48 | GY4MC1_1019 | -
dTTP:uridine 5'-phosphotransferase | 2 H(+) + dTDP + UMP(2-) ⇌ uridine + dTTP(3-) | intracellular | 2.7.1.48 | GY4MC1_1019 | -
deoxythymidine triphosphate:DNA deoxynucleotidyltransferase (DNA-directed) | diphosphate(3-) + DNA ⇌ dTTP(3-) + DNA | intracellular | 2.7.7.7 | GY4MC1_0002 or GY4MC1_0018 or GY4MC1_0027 or GY4MC1_0824 or GY4MC1_0838 or GY4MC1_1052 or GY4MC1_1536 or GY4MC1_2649 | -
ATP:dTDP phosphotransferase | H(+) + dTDP + ATP ⇌ dTTP(3-) + ADP | intracellular | 2.7.4.6 | GY4MC1_1351 or MetaCyc_GHT2_1413_MONOMER | -
Uridine 5'-monophosphate phosphohydrolase | H2O + UMP(2-) ⇌ uridine + phosphate | intracellular | 3.1.3.1, 3.1.3.2, 3.1.3.25, 3.1.3.31, 3.1.3.5, 3.1.4.16 | GY4MC1_2028 | -
Uridine:phosphate alpha-D-ribosyltransferase | uridine + phosphate ⇌ uracil + alpha-D-ribose 1-phosphate(2-) | intracellular | 2.4.2.2, 2.4.2.3 | MetaCyc_GHT2_1307_MONOMER | -
Uridine triphosphate pyrophosphohydrolase | H(+) + diphosphate(3-) + UMP(2-) ⇌ UTP (3-) + H2O | intracellular | 3.1.3.31, 3.1.4.1, 3.6.1.19, 3.6.1.23, 3.6.1.8, 3.6.1.9 | GY4MC1_0906 | -
ATP:UDP phosphotransferase | H(+) + UDP + ATP ⇌ UTP (3-) + ADP | intracellular | 2.7.4.6 | GY4MC1_1351 or MetaCyc_GHT2_1413_MONOMER | -
UTP:L-glutamine amido-ligase (ADP-forming) | 2 H(+) + CTP(3-) + ADP + L-glutamate + phosphate ⇌ UTP (3-) + H2O + ATP + L-glutamine zwitterion | intracellular | 6.3.4.2 | GY4MC1_3732 or MetaCyc_GHT2_3850_MONOMER | -
hydrogen-carbonate:L-glutamine amido-ligase (ADP-forming, carbamate-phosphorylating) | H2O + 2 ATP + L-glutamine zwitterion + bicarbonate ⇌ 2 H(+) + carbamoyl phosphate(2-) + 2 ADP + L-glutamate + phosphate | intracellular | 6.3.5.5 | GY4MC1_0354 or GY4MC1_2751 or GY4MC1_2752 or GY4MC1_3054 or GY4MC1_3055 or MetaCyc_GHT2_2828_MONOMER or MetaCyc_GHT2_2829_MONOMER or MetaCyc_GHT2_3129_MONOMER or MetaCyc_GHT2_3130_MONOMER | -
carbamoyl-phosphate:L-aspartate carbamoyltransferase | H(+) + N-carbamoyl-L-aspartate(2-) + phosphate ⇌ carbamoyl phosphate(2-) + L-aspartate(1-) | intracellular | 2.1.3.2 | GY4MC1_2754 or MetaCyc_GHT2_2831_MONOMER | -
UTP phosphohydrolase | H(+) + H(+) + UDP + phosphate ⇌ UTP (3-) + H2O | intracellular | 3.1.3.31, 3.1.3.8, 3.6.1.15, 3.6.1.28, 3.6.1.3, 3.6.1.39, 3.6.1.5, 3.6.1.6, 3.6.1.9, 3.6.3.44, 3.6.4.1, 3.6.4.12, 3.6.4.13, 3.6.4.2, 3.6.4.8, 3.6.4.9 | MetaCyc_GHT2_797_MONOMER | -
UDP phosphohydrolase | UDP + H2O ⇌ H(+) + UMP(2-) + phosphate | intracellular | 3.1.3.31, 3.6.1.15, 3.6.1.22, 3.6.1.42, 3.6.1.5, 3.6.1.6, 3.6.1.9, 3.6.4.9 | - | -
2'-Deoxycytidine diphosphate:oxidized-thioredoxin 2'-oxidoreductase | thioredoxin + CDP ⇌ thioredoxin disulfide + H2O + dCDP | intracellular | 1.17.4.1 | GY4MC1_1149 or GY4MC1_3200 or GY4MC1_3201 or MetaCyc_GHT2_1209_MONOMER or MetaCyc_GHT2_1211_MONOMER or MetaCyc_GHT2_3275_MONOMER or MetaCyc_GHT2_3276_MONOMER | -
ATP:dCMP phosphotransferase | dCDP + ADP ⇌ dCMP(2-) + ATP | intracellular | 2.7.4.14, 2.7.4.25, 2.7.4.- | GY4MC1_1328 or MetaCyc_GHT2_1390_MONOMER | -
ATP:deoxycitidine 5'-phosphotransferase | H(+) + dCMP(2-) + ADP ⇌ ATP + 2'-deoxycytidine | intracellular | 2.7.1.145, 2.7.1.21, 2.7.1.74, 2.7.1.76 | GY4MC1_0014 | -
2'-Deoxycytidine 5'-monophosphate phosphohydrolase | H2O + dCMP(2-) ⇌ 2'-deoxycytidine + phosphate | intracellular | 3.1.3.-, 3.1.3.5 | GY4MC1_2028 | -
dCDP nucleotidohydrolase | H2O + dCDP ⇌ H(+) + dCMP(2-) + phosphate | intracellular | 3.6.1.12, 3.6.1.15, 3.6.1.19, 3.6.1.6, 3.6.1.9 | GY4MC1_1328 | -
(S)-dihydroorotate:fumarate oxidoreductase | orotate + succinate(2-) ⇌ (S)-dihydroorotate + fumarate(2-) | intracellular | 1.3.98.1 | GY4MC1_2749 or MetaCyc_GHT2_2826_MONOMER | -
(S)-dihydroorotate amidohydrolase | H2O + (S)-dihydroorotate ⇌ H(+) + N-carbamoyl-L-aspartate(2-) | intracellular | 3.5.2.3 | GY4MC1_2753 or MetaCyc_GHT2_2830_MONOMER | -
(S)-dihydroorotate:quinone oxidoreductase | orotate + a quinol ⇌ a quinone + (S)-dihydroorotate | intracellular | 1.3.5.2 | GY4MC1_2749 | -
(S)-dihydroorotate:NAD+ oxidoreductase | H(+) + NADH(2-) + orotate ⇌ (S)-dihydroorotate + NAD(+) | intracellular | 1.3.1.14, 1.3.3.2, 1.3.99.11 | GY4MC1_2749 or MetaCyc_GHT2_2826_MONOMER | -
ATP:CDP phosphotransferase | H(+) + CDP + ATP ⇌ CTP(3-) + ADP | intracellular | 2.7.4.3, 2.7.4.6 | GY4MC1_1351 or MetaCyc_GHT2_1413_MONOMER | -
CTP phosphohydrolase | H2O + CTP(3-) ⇌ H(+) + CDP + phosphate | intracellular | 3.1.3.2, 3.1.3.8, 3.1.4.16, 3.1.4.37, 3.6.1.15, 3.6.1.28, 3.6.1.3, 3.6.1.5, 3.6.1.6, 3.6.1.9, 3.6.3.44, 3.6.4.1, 3.6.4.12, 3.6.4.13, 3.6.4.2, 3.6.4.8, 3.6.4.9 | MetaCyc_GHT2_797_MONOMER | -
ATP:CMP phosphotransferase | CDP + ADP ⇌ ATP + CMP | intracellular | 2.7.4.14, 2.7.4.25, 2.7.4.3 | GY4MC1_1328 or MetaCyc_GHT2_1390_MONOMER | -
CDP phosphohydrolase | H2O + CDP ⇌ H(+) + CMP + phosphate | intracellular | 3.1.3.2, 3.1.3.31, 3.1.4.16, 3.1.4.37, 3.6.1.15, 3.6.1.5, 3.6.1.6, 3.6.1.9, 3.6.4.9 | - | -

Genes: GY4MC1_1149, GY4MC1_3200, GY4MC1_3201, MetaCyc_GHT2_1209_MONOMER, MetaCyc_GHT2_3276_MONOMER, GY4MC1_2656, GY4MC1_1328, MetaCyc_GHT2_1390_MONOMER, MetaCyc_GHT2_2733_MONOMER, GY4MC1_0354, GY4MC1_2751, GY4MC1_2752, GY4MC1_3054, GY4MC1_3055, MetaCyc_GHT2_2828_MONOMER, MetaCyc_GHT2_2829_MONOMER, MetaCyc_GHT2_3129_MONOMER, MetaCyc_GHT2_3130_MONOMER, GY4MC1_2754, MetaCyc_GHT2_2831_MONOMER, GY4MC1_2753, MetaCyc_GHT2_2830_MONOMER, GY4MC1_2749, MetaCyc_GHT2_2826_MONOMER, GY4MC1_2747, MetaCyc_GHT2_2824_MONOMER, GY4MC1_2637, GY4MC1_0102, GY4MC1_0103, GY4MC1_0137, GY4MC1_2740, GY4MC1_3733, GY4MC1_1351, MetaCyc_GHT2_1413_MONOMER, GY4MC1_3732, MetaCyc_GHT2_3850_MONOMER, GY4MC1_2756, GY4MC1_3707, MetaCyc_GHT2_3825_MONOMER, MetaCyc_GHT2_2833_MONOMER, GY4MC1_1019, MetaCyc_GHT2_1081_MONOMER, GY4MC1_2028, GY4MC1_2474, MetaCyc_GHT2_3988_MONOMER, MetaCyc_GHT2_3991_MONOMER, MetaCyc_GHT2_2342_MONOMER, MetaCyc_GHT2_2551_MONOMER, GY4MC1_1076, MetaCyc_GHT2_1138_MONOMER, GY4MC1_1245, GY4MC1_0186, GY4MC1_0404, GY4MC1_0540, GY4MC1_1320, MetaCyc_GHT2_444_MONOMER, MetaCyc_GHT2_1211_MONOMER, MetaCyc_GHT2_3275_MONOMER, GY4MC1_0002, GY4MC1_0018, GY4MC1_0027, GY4MC1_0824, GY4MC1_0838, GY4MC1_1052, GY4MC1_1536, GY4MC1_2649, GY4MC1_0014, GY4MC1_1049, MetaCyc_GHT2_23_MONOMER, GY4MC1_0026, GY4MC1_3723, MetaCyc_GHT2_3841_MONOMER, GY4MC1_1244, GY4MC1_1676, MetaCyc_GHT2_1307_MONOMER, GY4MC1_2043, MetaCyc_GHT2_2120_MONOMER, MetaCyc_GHT2_38_MONOMER, GY4MC1_2748, MetaCyc_GHT2_2825_MONOMER, GY4MC1_0906, MetaCyc_GHT2_912_MONOMER, MetaCyc_GHT2_797_MONOMER, MetaCyc_GHT2_2554_MONOMER, MetaCyc_GHT2_2412_MONOMER, MetaCyc_GHT2_2552_MONOMER